One subsystem of 16bestgem Saccharina latissima FEMALE, a genome-scale metabolic model of Saccharina latissima: 5 reactions and 15 genes.

1. L-Tryptophan decarboxy-lyase
   L-tryptophan + H+ -> tryptamine + CO2  (cytosol)
   Genes: (S_latissima_F_contig261_8177_1) or (S_latissima_F_contig2188_6707_1) or (S_latissima_F_contig235_7340_1) or (S_latissima_F_contig235_7340_1 and S_latissima_F_contig235_7341_1) or (S_latissima_F_contig755_15394_1) or (S_latissima_F_contig235_7341_1)

2. 3-Indoleacetonitrile aminohydrolase
   (indol-3-yl)acetonitrile + 2 H2O -> (indol-3-yl)acetate + ammonium  (cytosol)
   Genes: (S_latissima_F_contig445_11836_1) or (S_latissima_F_contig1055_483_1)

3. Indole-3-acetamide amidohydrolase
   (indol-3-yl)acetamide + H2O -> (indol-3-yl)acetate + ammonium  (cytosol)
   Genes: (S_latissima_F_contig260_8140_1) or (S_latissima_F_contig5_12543_1) or (S_latissima_F_contig79_15800_1 and S_latissima_F_contig2088_6308_1)

4. L-Tryptophan:2-oxoglutarate aminotransferase
   L-tryptophan + 2-oxoglutarate <-> (indol-3-yl)pyruvate + L-glutamate  (cytosol)
   Genes: (S_latissima_F_contig1039_350_1) or (S_latissima_F_contig5_12527_1)

5. indole-3-pyruvate monooxygenase
   dioxygen + H+ + (indol-3-yl)pyruvate + NADPH -> (indol-3-yl)acetate + CO2 + NADP+ + H2O  (cytosol)
   Genes: (S_latissima_F_contig588_13620_1) or (S_latissima_F_contig588_13621_1)

Genes: S_latissima_F_contig261_8177_1, S_latissima_F_contig2188_6707_1, S_latissima_F_contig235_7340_1, S_latissima_F_contig235_7341_1, S_latissima_F_contig755_15394_1, S_latissima_F_contig445_11836_1, S_latissima_F_contig1055_483_1, S_latissima_F_contig588_13620_1, S_latissima_F_contig588_13621_1, S_latissima_F_contig260_8140_1, S_latissima_F_contig5_12543_1, S_latissima_F_contig79_15800_1, S_latissima_F_contig2088_6308_1, S_latissima_F_contig1039_350_1, S_latissima_F_contig5_12527_1

Subsystem: indole-3-acetate biosynthesis II